IMP biosynthesis via salvage pathway in Thelazia callipaeda

Class: Purine metabolism. Proteins placed by automatic annotation (unreviewed entries).

Sub-pathway: IMP from AMP
Step 1 of 1: AMP deaminase (EC 3.5.4.6). Genes: TCLT_LOCUS2426 (A0A0N5CQC5)
  AMP + H2O + H(+) = IMP + NH4(+) [RHEA:14777]
